X-linked nephrolithiasis type I
Mus musculus, Rat Genome Database disease ontology annotations

A renal tubular transport disease characterized by proximal renal tubular reabsorptive failure, hypercalciuria, nephrolithiasis, and renal insufficiency with absence of rickets that has material basis in hemizygous or homozygous mutation in the CLCN5 gene on chromosome Xp11.23.

Identifier: DOID:0111798
Synonyms: Nephrolithiasis 1; NEPHROLITHIASIS, X-LINKED RECESSIVE; Nephrolithiasis, X-Linked Recessive, Type 1; NPHL1; Urolithiasis, X-Linked Recessive, Type 1; X-linked nephrolithiasis with renal failure
Parent terms: is a X-linked recessive disease; is a calcium oxalate nephrolithiasis; is a kidney failure; is a renal tubular transport disease
Evidence codes: ISO sequence orthology

Genes annotated directly (1):
- Clcn5 (chloride channel, voltage-sensitive 5): ISO from CTD; ISO from OMIM; ISO from ClinVar PMID:10469281
